A KEGG organism pathway
Organism: Fulmarus glacialis (Northern fulmar) (Eukaryotes > Animals > Birds > other Neoaves)
Derived from the reference map by orthology, which does not show that the pathway is active here.

## Genes
RBX1 (104079903): E3 ubiquitin-protein ligase RBX1 [K03868; EC 2.3.2.32]
CUL4A (104069443): cullin-4A [K10609]
CUL4B (104069996): cullin-4B [K10609]
DDB1 (104079657): DNA damage-binding protein 1 [K10610]
DDB2 (104070766): DNA damage-binding protein 2 isoform X1 [K10140]
XPC (104070373): DNA repair protein complementing XP-C cells [K10838]
RAD23B (104079437): UV excision repair protein RAD23 homolog B [K10839]
104071335: centrin-2 [K10840]
ERCC8 (104069522): DNA excision repair protein ERCC-8 [K10570]
104074099: LOW QUALITY PROTEIN: DNA excision repair protein ERCC-6-like [K10841]
UVSSA (104073203): UV-stimulated scaffold protein A [K23720]
POLR2B (104084171): DNA-directed RNA polymerase II subunit RPB2 [K03010; EC 2.7.7.6]
POLR2D (104084006): DNA-directed RNA polymerase II subunit RPB4 [K03012]
POLR2E (104084297): DNA-directed RNA polymerases I, II, and III subunit RPABC1 [K03013]
POLR2F (104083340): DNA-directed RNA polymerases I, II, and III subunit RPABC2 [K03014]
POLR2H (104069716): DNA-directed RNA polymerases I, II, and III subunit RPABC3 isoform X1 [K03016]
POLR2I (104069902): DNA-directed RNA polymerase II subunit RPB9 [K03017]
POLR2K (104071607): DNA-directed RNA polymerases I, II, and III subunit RPABC4 [K03009]
POLR2J (104073518): DNA-directed RNA polymerase II subunit RPB11-a [K03008]
POLR2M (104072394): protein GRINL1A [K21987]
CDK7 (104070102): cyclin-dependent kinase 7 [K02202; EC 2.7.11.22, 2.7.11.23]
MNAT1 (104082152): CDK-activating kinase assembly factor MAT1 [K10842]
CCNH (104081227): cyclin-H [K06634]
ERCC3 (104070399): TFIIH basal transcription factor complex helicase XPB subunit [K10843; EC 5.6.2.4]
GTF2H5 (104072435): general transcription factor IIH subunit 5 [K10845]
GTF2H1 (104077673): general transcription factor IIH subunit 1 [K03141]
104069106: general transcription factor IIH subunit 2 [K03142]
GTF2H3 (104070152): general transcription factor IIH subunit 3 [K03143]
ERCC5 (104069537): DNA repair protein complementing XP-G cells [K10846]
XPA (104078022): DNA repair protein complementing XP-A cells [K10847]
RPA1 (104076567): replication protein A 70 kDa DNA-binding subunit [K07466]
RPA2 (104070642): replication protein A 32 kDa subunit [K10739]
RPA3 (104077939): replication protein A 14 kDa subunit [K10740]
ERCC4 (104073036): LOW QUALITY PROTEIN: DNA repair endonuclease XPF [K10848; EC 3.1.-.-]
POLD2 (104075428): DNA polymerase delta subunit 2 [K02328]
POLD3 (104076512): LOW QUALITY PROTEIN: DNA polymerase delta subunit 3 [K03504]
POLE (104079494): DNA polymerase epsilon catalytic subunit A [K02324; EC 2.7.7.7]
POLE2 (104070569): DNA polymerase epsilon subunit 2 [K02325; EC 2.7.7.7]
POLE3 (104070599): DNA polymerase epsilon subunit 3 [K02326; EC 2.7.7.7]
PCNA (104071136): proliferating cell nuclear antigen [K04802]
RFC2 (104078544): replication factor C subunit 2 [K10755]
RFC4 (104080326): LOW QUALITY PROTEIN: replication factor C subunit 4 [K10755]
RFC3 (104071115): replication factor C subunit 3 [K10756]
RFC5 (104075645): replication factor C subunit 5 [K10756]

This pathway is Nucleotide excision repair - Fulmarus glacialis (Northern fulmar).
KEGG pathway fga03420
Class: Genetic Information Processing > Replication and repair
